MapMan bin: External stimuli response > pathogen > defense mechanisms > systemic acquired resistance (SAR) > regulatory protein (NPR1)
Species: Aquilegia oxysepala
Database: MapMan bin assignment (PLAZA 5.0)
Identifier: 26.9.3.1.1
Parent bin: External stimuli response > pathogen > defense mechanisms > systemic acquired resistance (SAR)

Genes assigned to this bin (2):
- Aqoxy1G03906
- Aqoxy7G04025
